Organism: Neptunicella marina. Proteins placed by automatic annotation (unreviewed entries).

Sub-pathway: phosphatidylglycerol from CDP-diacylglycerol
Step 2 of 2: phosphatidylglycerophosphatase (EC 3.1.3.27). Genes: H8B19_01575 (A0A8J6ISE8)
  a 1,2-diacyl-sn-glycero-3-phospho-(1'-sn-glycero-3'-phosphate) + H2O = a 1,2-diacyl-sn-glycero-3-phospho-(1'-sn-glycerol) + phosphate [RHEA:33751]

Pathway: phosphatidylglycerol biosynthesis (phospholipid metabolism) in Neptunicella marina.
